A KEGG organism pathway
Organism: Paenibacillus aurantius (Prokaryotes > Bacteria > Bacilli > Paenibacillus)
Derived from the reference map by orthology, which does not show that the pathway is active here.

## Reactions
Malonyl-CoA + Acyl-carrier protein => Malonyl-[acyl-carrier protein]. Malonyl-CoA + Acyl-carrier protein <=> CoA + Malonyl-[acyl-carrier protein] (R01626, EC 2.3.1.39). Catalysed by [acyl-carrier-protein] S-malonyltransferase: fabD (MJA45_11970).
Apo-[acyl-carrier protein] => Acyl-carrier protein. CoA + Apo-[acyl-carrier protein] <=> Adenosine 3',5'-bisphosphate + Acyl-carrier protein (R01625, EC 2.7.8.7). Catalysed by holo-[acyl-carrier protein] synthase: acpS (MJA45_03225).

## Other genes on the map
acpP (MJA45_11980): acyl carrier protein [K02078]

The pathway described above: Mycolic acid biosynthesis - Paenibacillus aurantius
KEGG pathway paun00074
Class: Metabolism > Lipid metabolism
